Pathway: Glyoxylate and dicarboxylate metabolism - Bacillus wiedmannii
KEGG pathway bwd00630
Organism: Bacillus wiedmannii (Prokaryotes > Bacteria > Bacilli > Bacillus)
Projected from a reference pathway through KEGG orthologs, so not all of it need apply to this organism.
Class: Metabolism > Carbohydrate metabolism

Glyoxylate cycle (module M00012, complete in this genome)
1. Acetyl-CoA + Oxaloacetate <=> Citrate. Citrate + CoA <=> Acetyl-CoA + H2O + Oxaloacetate (R00351, EC 2.3.3.1, 2.3.3.5). Catalysed by citrate synthase: CT694_12400; 2-methylcitrate synthase: CT694_24540.
2. Citrate <=> cis-Aconitate. Citrate <=> cis-Aconitate + H2O (R01325, EC 4.2.1.3). Catalysed by aconitate hydratase A / 2-methylisocitrate dehydratase: acnA (CT694_19225).
3. cis-Aconitate <=> Isocitrate. Isocitrate <=> cis-Aconitate + H2O (R01900, EC 4.2.1.3). Catalysed by aconitate hydratase A / 2-methylisocitrate dehydratase: acnA.
4. Isocitrate => Glyoxylate. Isocitrate <=> Succinate + Glyoxylate (R00479, EC 4.1.3.1). Catalysed by isocitrate/methylisocitrate lyase: CT694_06145.
5. Acetyl-CoA + Glyoxylate <=> (S)-Malate. (S)-Malate + CoA <=> Acetyl-CoA + H2O + Glyoxylate (R00472, EC 2.3.3.9). Catalysed by malate synthase: CT694_06140.
6. (S)-Malate <=> Oxaloacetate. (S)-Malate + NAD+ <=> Oxaloacetate + NADH + H+ (R00342, EC 1.1.1.37). Catalysed by malate dehydrogenase: mdh (CT694_24530).

Further reactions
Acetyl-CoA => Acetoacetyl-CoA. 2 Acetyl-CoA <=> CoA + Acetoacetyl-CoA (R00238, EC 2.3.1.9). Catalysed by acetyl-CoA C-acetyltransferase: CT694_19280, CT694_21650, CT694_28725.
Acetoacetyl-CoA => (R)-3-Hydroxybutanoyl-CoA. (R)-3-Hydroxybutanoyl-CoA + NADP+ <=> Acetoacetyl-CoA + NADPH + H+ (R01977, EC 1.1.1.36). Catalysed by acetoacetyl-CoA reductase: CT694_07070.
(R)-3-Hydroxybutanoyl-CoA => Crotonoyl-CoA. (R)-3-Hydroxybutanoyl-CoA <=> Crotonoyl-CoA + H2O (R03027, EC 4.2.1.55). Catalysed by 3-hydroxybutyryl-CoA dehydratase: CT694_07050, CT694_17180.
(2S)-Ethylmalonyl-CoA <=> (2R)-Ethylmalonyl-CoA (R09979, EC 5.1.99.1). Catalysed by methylmalonyl-CoA/ethylmalonyl-CoA epimerase: CT694_10475.
(S)-Methylmalonyl-CoA => (R)-Methylmalonyl-CoA. (R)-Methylmalonyl-CoA <=> (S)-Methylmalonyl-CoA (R02765, EC 5.1.99.1). Catalysed by methylmalonyl-CoA/ethylmalonyl-CoA epimerase: CT694_10475.
2-Phosphoglycolate => Glycolate. 2-Phosphoglycolate + H2O <=> Glycolate + Orthophosphate (R01334, EC 3.1.3.18). Catalysed by phosphoglycolate phosphatase: CT694_01950, CT694_11805, CT694_11860.
Glycolate + Oxygen <=> Glyoxylate + Hydrogen peroxide (R00475, EC 1.1.3.15). Catalysed by glycolate dehydrogenase FAD-linked subunit: glcD (CT694_06975); glycolate dehydrogenase iron-sulfur subunit: CT694_06970.
Hydrogen peroxide => Oxygen. 2 Hydrogen peroxide <=> Oxygen + 2 H2O (R00009, EC 1.11.1.6). Catalysed by catalase: CT694_04750, CT694_06290, CT694_16155, CT694_25545.
Glycine => L-Serine. 5,10-Methylenetetrahydrofolate + Glycine + H2O <=> Tetrahydrofolate + L-Serine (R00945, EC 2.1.2.1). Catalysed by glycine hydroxymethyltransferase: CT694_28575.
Hydroxypyruvate => D-Glycerate. D-Glycerate + NAD+ <=> Hydroxypyruvate + NADH + H+ (R01388, EC 1.1.1.81). Catalysed by glyoxylate/hydroxypyruvate/2-ketogluconate reductase: CT694_26245.
Hydroxypyruvate => D-Glycerate. D-Glycerate + NADP+ <=> Hydroxypyruvate + NADPH + H+ (R01392, EC 1.1.1.79, 1.1.1.81). Catalysed by glyoxylate/hydroxypyruvate/2-ketogluconate reductase: CT694_26245.
Glycine => Ammonia. Glycine + Tetrahydrofolate + NAD+ <=> 5,10-Methylenetetrahydrofolate + Ammonia + CO2 + NADH + H+ (R01221, EC 1.4.1.27). Catalysed by glycine cleavage system P protein (glycine dehydrogenase) subunit 1: CT694_22755; glycine cleavage system P protein (glycine dehydrogenase) subunit 2: CT694_22750; dihydrolipoyl dehydrogenase: lpdA (CT694_14780), lpdA (CT694_21345), lpdA (CT694_22410); glycine cleavage system T protein (aminomethyltransferase): gcvT (CT694_22760); glycine cleavage system H protein: gcvH (CT694_26690).
Formate <=> CO2. Formate + NAD+ <=> H+ + CO2 + NADH (R00519, EC 1.17.1.9). Catalysed by formate dehydrogenase major subunit: CT694_03375, CT694_19005.
Glycolate <=> Glyoxylate. Glycolate + NADP+ <=> Glyoxylate + NADPH + H+ (R00465, EC 1.1.1.79). Catalysed by glyoxylate/hydroxypyruvate/2-ketogluconate reductase: CT694_26245.
Glycolate => Glyoxylate. Glycolate + Acceptor <=> Glyoxylate + Reduced acceptor (R00476, EC 1.1.99.14). Catalysed by glycolate dehydrogenase FAD-linked subunit: glcD; glycolate dehydrogenase iron-sulfur subunit: CT694_06970.
L-Glutamate => L-Glutamine. ATP + L-Glutamate + Ammonia <=> ADP + Orthophosphate + L-Glutamine (R00253, EC 6.3.1.2). Catalysed by glutamine synthetase: glnA (CT694_19955).
D-Glycerate => 2-Phospho-D-glycerate. D-Glycerate + ATP <=> 2-Phospho-D-glycerate + ADP (R08572, EC 2.7.1.165). Catalysed by glycerate 2-kinase: CT694_00950.
Acetate => Acetyl-CoA. ATP + Acetate + CoA <=> AMP + Diphosphate + Acetyl-CoA (R00235, EC 6.2.1.1). Catalysed by acetyl-CoA synthetase: CT694_13370, CT694_24830, CT694_24925.
4-Hydroxy-2-oxoglutarate <=> Pyruvate + Glyoxylate (R00470, EC 4.1.3.42). Catalysed by 2-dehydro-3-deoxyphosphogluconate aldolase / (4S)-4-hydroxy-2-oxoglutarate aldolase: CT694_29600.
N-Formylderivatives => Formate. Formamide + H2O <=> Formate + Ammonia (R00524, EC 3.5.1.49). Catalysed by formamidase: amiF (CT694_21175).
N-Formylderivatives => Formate. L-Formylkynurenine + H2O <=> Formate + L-Kynurenine (R01959, EC 3.5.1.9). Catalysed by arylformamidase: kynB (CT694_14705).

Modules complete in this genome
Glyoxylate cycle (M00012)
Glycine cleavage system (M00621)
